AGORA2 Sutterella wadsworthensis ERR1203961: CoA synthesis
Organism: Sutterella wadsworthensis ERR1203961
7 reactions and 3 genes.

reaction | equation | compartment | EC | gene rule | PMID
ACPS1: acyl-carrier protein synthase | apoprotein + CoA → acyl carrier protein + H+ + adenosine 3,5-bismonophosphate(4-) | cytosol | 2.7.8.7 | - | -
PNTK: Pantothenate Kinase | ATP + (R)-Pantothenate → D-4-Phosphopantothenate + ADP + H+ | cytosol | 2.7.1.33 | - | -
PPNCL3: Phosphopantothenate-Cysteine Ligase | D-4-Phosphopantothenate + ATP + L-cysteine → N-((R)-4-Phosphopantothenoyl)-L-cysteine + AMP + H+ + Diphosphate | cytosol | 6.3.2.-, 6.3.2.5 | ERR1203961.contigs.RAST.CDS.244 | -
PPCDC: Phosphopantothenoylcysteine Decarboxylase | N-((R)-4-Phosphopantothenoyl)-L-cysteine + H+ → CO2 + Pantetheine 4-phosphate | cytosol | 4.1.1.36 | ERR1203961.contigs.RAST.CDS.244 and ERR1203961.contigs.RAST.CDS.244 | -
PTPAT: Phosphopantetheine Adenylyltransferase (Ec 2.7.7.3) | ATP + H+ + Pantetheine 4-phosphate → Dephospho-CoA + Diphosphate | cytosol | - | ERR1203961.contigs.RAST.CDS.2090 | -
DPCOAK: Dephospho Coenzyme A Kinase | ATP + Dephospho-CoA → ADP + CoA + H+ | cytosol | 2.7.1.24 | ERR1203961.contigs.RAST.CDS.496 | -
r0671: (R)-4-Phosphopantothenate:L-Cysteine Ligase Ec:6.3.2.5 | D-4-Phosphopantothenate + CTP + L-cysteine → N-((R)-4-Phosphopantothenoyl)-L-cysteine + CMP + H+ + Diphosphate | cytosol | 6.3.2.5 | ERR1203961.contigs.RAST.CDS.244 | -